Lus10033151.g targets
Linum usitatissimum, PlantRegMap

Method: promoter scan with the factor's binding motif, no further support

Genes with the motif in their promoter (607):
Lus10034606.g, Lus10032802.g, Lus10043199.g, Lus10036190.g, Lus10014788.g, Lus10011506.g, Lus10036373.g, Lus10033272.g, Lus10018456.g, Lus10013822.g, Lus10034243.g, Lus10026535.g, Lus10014422.g, Lus10008580.g, Lus10027748.g, Lus10031213.g, Lus10042099.g, Lus10034182.g, Lus10040332.g, Lus10020942.g, Lus10010913.g, Lus10016493.g, Lus10021009.g, Lus10001858.g, Lus10023183.g,
Lus10018014.g, Lus10028486.g, Lus10029669.g, Lus10012561.g, Lus10026595.g, Lus10007693.g, Lus10004622.g, Lus10039820.g, Lus10026693.g, Lus10016183.g, Lus10002573.g, Lus10011929.g, Lus10005990.g, Lus10024708.g, Lus10027188.g, Lus10040460.g, Lus10034774.g, Lus10004046.g, Lus10003267.g, Lus10021213.g, Lus10034106.g, Lus10024939.g, Lus10017763.g, Lus10039334.g, Lus10022071.g,
Lus10007934.g, Lus10014736.g, Lus10027408.g, Lus10039272.g, Lus10019391.g, Lus10009197.g, Lus10021542.g, Lus10031098.g, Lus10031738.g, Lus10017324.g, Lus10006250.g, Lus10031788.g, Lus10025205.g, Lus10015940.g, Lus10014005.g, Lus10003511.g, Lus10011986.g, Lus10022440.g, Lus10015511.g, Lus10012243.g, Lus10034839.g, Lus10042405.g, Lus10008149.g, Lus10013941.g, Lus10035691.g,
Lus10022830.g, Lus10036374.g, Lus10016347.g, Lus10027081.g, Lus10019401.g, Lus10001642.g, Lus10010202.g, Lus10016249.g, Lus10026616.g, Lus10034172.g, Lus10009433.g, Lus10020119.g, Lus10014932.g, Lus10041938.g, Lus10026280.g, Lus10007429.g, Lus10031690.g, Lus10002425.g, Lus10005893.g, Lus10042858.g, Lus10022603.g, Lus10022204.g, Lus10041530.g, Lus10029015.g, Lus10031015.g,
Lus10017530.g, Lus10019314.g, Lus10043076.g, Lus10014055.g, Lus10019866.g, Lus10036027.g, Lus10036690.g, Lus10001556.g, Lus10018234.g, Lus10010081.g, Lus10020113.g, Lus10042707.g, Lus10040206.g, Lus10042805.g, Lus10031420.g, Lus10027444.g, Lus10024816.g, Lus10011935.g, Lus10019188.g, Lus10001381.g, Lus10033318.g, Lus10025874.g, Lus10014019.g, Lus10016952.g, Lus10032583.g,
Lus10017325.g, Lus10016919.g, Lus10017659.g, Lus10029792.g, Lus10041856.g, Lus10012501.g, Lus10008342.g, Lus10023899.g, Lus10035505.g, Lus10030376.g, Lus10012642.g, Lus10002952.g, Lus10037044.g, Lus10042468.g, Lus10041259.g, Lus10005251.g, Lus10023395.g, Lus10002583.g, Lus10011627.g, Lus10034026.g, Lus10020726.g, Lus10018275.g, Lus10036257.g, Lus10018908.g, Lus10011046.g,
Lus10015941.g, Lus10005937.g, Lus10008607.g, Lus10024300.g, Lus10040337.g, Lus10011228.g, Lus10024524.g, Lus10010010.g, Lus10041273.g, Lus10023538.g, Lus10017197.g, Lus10000281.g, Lus10000500.g, Lus10019730.g, Lus10011628.g, Lus10016265.g, Lus10017826.g, Lus10018821.g, Lus10031661.g, Lus10010997.g, Lus10039423.g, Lus10002427.g, Lus10014195.g, Lus10036910.g, Lus10013647.g,
Lus10035024.g, Lus10011298.g, Lus10026440.g, Lus10019828.g, Lus10040222.g, Lus10032268.g, Lus10037808.g, Lus10002093.g, Lus10038744.g, Lus10039487.g, Lus10025100.g, Lus10024447.g, Lus10041635.g, Lus10021217.g, Lus10010242.g, Lus10022948.g, Lus10026810.g, Lus10010984.g, Lus10037377.g, Lus10029218.g, Lus10025884.g, Lus10015856.g, Lus10024412.g, Lus10011129.g, Lus10016122.g,
Lus10033174.g, Lus10042381.g, Lus10033054.g, Lus10002087.g, Lus10004949.g, Lus10041627.g, Lus10018710.g, Lus10002167.g, Lus10026495.g, Lus10043367.g, Lus10027595.g, Lus10015451.g, Lus10022212.g, Lus10017918.g, Lus10004469.g, Lus10005836.g, Lus10040077.g, Lus10000819.g, Lus10010383.g, Lus10011905.g, Lus10029777.g, Lus10030044.g, Lus10010977.g, Lus10037163.g, Lus10019628.g,
Lus10034987.g, Lus10000486.g, Lus10020167.g, Lus10038712.g, Lus10030798.g, Lus10038497.g, Lus10038985.g, Lus10019356.g, Lus10029027.g, Lus10020211.g, Lus10026310.g, Lus10008407.g, Lus10020043.g, Lus10023462.g, Lus10020281.g, Lus10025323.g, Lus10005846.g, Lus10024264.g, Lus10043201.g, Lus10016748.g, Lus10033180.g, Lus10000525.g, Lus10020992.g, Lus10009204.g, Lus10028267.g,
Lus10005122.g, Lus10000685.g, Lus10007568.g, Lus10040849.g, Lus10031749.g, Lus10023537.g, Lus10026713.g, Lus10019973.g, Lus10038125.g, Lus10023860.g, Lus10035457.g, Lus10041738.g, Lus10037989.g, Lus10009532.g, Lus10016034.g, Lus10043455.g, Lus10042324.g, Lus10022677.g, Lus10043300.g, Lus10011621.g, Lus10001050.g, Lus10026639.g, Lus10040406.g, Lus10020131.g, Lus10015341.g,
Lus10023575.g, Lus10003514.g, Lus10041260.g, Lus10020176.g, Lus10000137.g, Lus10040753.g, Lus10021961.g, Lus10000826.g, Lus10030540.g, Lus10008705.g, Lus10013652.g, Lus10026231.g, Lus10028464.g, Lus10038842.g, Lus10002600.g, Lus10025681.g, Lus10013091.g, Lus10042989.g, Lus10037191.g, Lus10005811.g, Lus10002760.g, Lus10008929.g, Lus10020556.g, Lus10034263.g, Lus10004454.g,
Lus10007656.g, Lus10019567.g, Lus10021927.g, Lus10025964.g, Lus10041341.g, Lus10008146.g, Lus10021967.g, Lus10022323.g, Lus10040670.g, Lus10028403.g, Lus10019984.g, Lus10012011.g, Lus10032061.g, Lus10019925.g, Lus10012921.g, Lus10039149.g, Lus10038512.g, Lus10019690.g, Lus10011527.g, Lus10018046.g, Lus10016674.g, Lus10022683.g, Lus10036524.g, Lus10022268.g, Lus10040369.g,
Lus10019367.g, Lus10003530.g, Lus10022062.g, Lus10021275.g, Lus10029020.g, Lus10025689.g, Lus10024561.g, Lus10033652.g, Lus10040408.g, Lus10027568.g, Lus10029453.g, Lus10009052.g, Lus10015229.g, Lus10026791.g, Lus10022884.g, Lus10034812.g, Lus10005448.g, Lus10018556.g, Lus10008771.g, Lus10024743.g, Lus10029193.g, Lus10018473.g, Lus10034619.g, Lus10014754.g, Lus10018749.g,
Lus10039833.g, Lus10030134.g, Lus10020750.g, Lus10019647.g, Lus10034736.g, Lus10012321.g, Lus10019559.g, Lus10003764.g, Lus10036217.g, Lus10030858.g, Lus10001452.g, Lus10033125.g, Lus10028122.g, Lus10005127.g, Lus10006616.g, Lus10021665.g, Lus10005337.g, Lus10018153.g, Lus10003425.g, Lus10006367.g, Lus10015519.g, Lus10041453.g, Lus10014875.g, Lus10024571.g, Lus10042608.g,
Lus10011047.g, Lus10005709.g, Lus10004020.g, Lus10036090.g, Lus10004573.g, Lus10007368.g, Lus10041520.g, Lus10028620.g, Lus10036812.g, Lus10042544.g, Lus10018261.g, Lus10026232.g, Lus10033555.g, Lus10006548.g, Lus10032405.g, Lus10032314.g, Lus10033883.g, Lus10041271.g, Lus10028887.g, Lus10019503.g, Lus10043024.g, Lus10009262.g, Lus10036425.g, Lus10034119.g, Lus10003563.g,
Lus10041308.g, Lus10024726.g, Lus10036687.g, Lus10034248.g, Lus10003564.g, Lus10019295.g, Lus10027592.g, Lus10023297.g, Lus10007193.g, Lus10027764.g, Lus10020889.g, Lus10004755.g, Lus10005552.g, Lus10013735.g, Lus10034778.g, Lus10009031.g, Lus10031210.g, Lus10009440.g, Lus10031616.g, Lus10026852.g, Lus10014762.g, Lus10021613.g, Lus10039497.g, Lus10002514.g, Lus10023161.g,
Lus10003846.g, Lus10035652.g, Lus10013606.g, Lus10003852.g, Lus10000802.g, Lus10034831.g, Lus10009947.g, Lus10002175.g, Lus10010059.g, Lus10005743.g, Lus10039589.g, Lus10030242.g, Lus10022566.g, Lus10030917.g, Lus10013953.g, Lus10016902.g, Lus10009494.g, Lus10001416.g, Lus10006162.g, Lus10026774.g, Lus10016903.g, Lus10000022.g, Lus10031817.g, Lus10006781.g, Lus10011969.g,
Lus10014738.g, Lus10025791.g, Lus10014231.g, Lus10004581.g, Lus10036325.g, Lus10036234.g, Lus10009859.g, Lus10002654.g, Lus10042731.g, Lus10004760.g, Lus10025859.g, Lus10009383.g, Lus10003254.g, Lus10032600.g, Lus10042277.g, Lus10024961.g, Lus10028013.g, Lus10040677.g, Lus10035545.g, Lus10010199.g, Lus10014760.g, Lus10030465.g, Lus10026114.g, Lus10038353.g, Lus10009218.g,
Lus10042909.g, Lus10040543.g, Lus10036091.g, Lus10002901.g, Lus10013471.g, Lus10030587.g, Lus10031222.g, Lus10010603.g, Lus10009548.g, Lus10027948.g, Lus10006862.g, Lus10002838.g, Lus10001541.g, Lus10029261.g, Lus10003676.g, Lus10036885.g, Lus10020114.g, Lus10035371.g, Lus10000975.g, Lus10040913.g, Lus10019385.g, Lus10013732.g, Lus10028703.g, Lus10018353.g, Lus10016584.g,
Lus10007866.g, Lus10002293.g, Lus10014264.g, Lus10019586.g, Lus10035599.g, Lus10017889.g, Lus10035660.g, Lus10017515.g, Lus10025804.g, Lus10026146.g, Lus10019691.g, Lus10033738.g, Lus10026923.g, Lus10006254.g, Lus10024562.g, Lus10020040.g, Lus10014390.g, Lus10043258.g, Lus10027384.g, Lus10035573.g, Lus10030901.g, Lus10007132.g, Lus10015480.g, Lus10014196.g, Lus10007265.g,
Lus10032895.g, Lus10003645.g, Lus10025807.g, Lus10008718.g, Lus10043482.g, Lus10021813.g, Lus10035514.g, Lus10022241.g, Lus10026707.g, Lus10037428.g, Lus10012940.g, Lus10029852.g, Lus10035458.g, Lus10035168.g, Lus10026381.g, Lus10005898.g, Lus10021525.g, Lus10010994.g, Lus10038357.g, Lus10041411.g, Lus10031076.g, Lus10043164.g, Lus10019726.g, Lus10000451.g, Lus10034190.g,
Lus10032377.g, Lus10029668.g, Lus10011411.g, Lus10027602.g, Lus10033190.g, Lus10014044.g, Lus10016488.g, Lus10001800.g, Lus10013940.g, Lus10039647.g, Lus10039414.g, Lus10006425.g, Lus10038821.g, Lus10004969.g, Lus10026642.g, Lus10022862.g, Lus10009501.g, Lus10023997.g, Lus10005896.g, Lus10012751.g, Lus10011934.g, Lus10031245.g, Lus10039585.g, Lus10021643.g, Lus10015605.g,
Lus10012889.g, Lus10020132.g, Lus10042015.g, Lus10040743.g, Lus10038074.g, Lus10015957.g, Lus10007107.g, Lus10016033.g, Lus10041560.g, Lus10034501.g, Lus10005331.g, Lus10010995.g, Lus10033766.g, Lus10011400.g, Lus10006442.g, Lus10022324.g, Lus10012370.g, Lus10027096.g, Lus10030770.g, Lus10021443.g, Lus10005971.g, Lus10003126.g, Lus10037332.g, Lus10004512.g, Lus10021502.g,
Lus10042393.g, Lus10028525.g, Lus10028262.g, Lus10041661.g, Lus10042437.g, Lus10011875.g, Lus10001089.g
